Organism: Fermentimonas caenicola. Proteins placed by automatic annotation (unreviewed entries).

Sub-pathway: acetyl-CoA from acetate
Step 1 of 2: acetate kinase (EC 2.7.2.1). Genes: ackA (ING2E5B_0142, A0A098BZ62)
  acetate + ATP = acetyl phosphate + ADP [RHEA:11352]

Pathway: acetyl-CoA biosynthesis (metabolic intermediate biosynthesis) in Fermentimonas caenicola.
